Secondary metabolism > phenolics > flavonoid biosynthesis > polyketide/acetate pathway > hydroxyacyl-CoA dehydrogenase (HCD)
Erigeron canadensis, MapMan bin assignment (PLAZA 5.0)

Identifier: 9.2.2.1.2
Parent bin: Secondary metabolism > phenolics > flavonoid biosynthesis > polyketide/acetate pathway

Genes assigned to this bin (1):
- ECA233G0081
